# Cell cycle organisation > cytokinesis > cell-plate formation > phragmoplastin (DRP1)

Organism: Miscanthus sinensis
Source: MapMan bin assignment (PLAZA 5.0)

Genes assigned to this bin (8):
- Misin01G106100
- Misin01G275600
- Misin02G093800
- Misin02G267200
- Misin03G112300
- Misin05G214300
- Misin16G234100
- Misin17G234700

Identifier: 13.4.2.6
Parent bin: Cell cycle organisation > cytokinesis > cell-plate formation
